# Fatty acid biosynthesis - Allostella vacuolata
KEGG pathway svc00061
Organism: Allostella vacuolata (Prokaryotes > Bacteria > Alphaproteobacteria > Allostella)
Projected from a reference pathway through KEGG orthologs, so not all of it need apply to this organism.
Class: Metabolism > Lipid metabolism

Fatty acid biosynthesis, elongation (module M00083, complete in this genome)
Step 1: Acetyl-[acyl-carrier protein] + Malonyl-[acyl-carrier protein] => Acetoacetyl-[acp]. Acetyl-[acyl-carrier protein] + Malonyl-[acyl-carrier protein] <=> Acetoacetyl-[acp] + CO2 + Acyl-carrier protein (R04355, EC 2.3.1.179). Catalysed by 3-oxoacyl-[acyl-carrier-protein] synthase II: fabF_2 (STVA_43490), STVA_26880, fabF_1 (STVA_07560), STVA_07570.
Step 2: Acetoacetyl-[acp] <=> (3R)-3-Hydroxybutanoyl-[acyl-carrier protein]. (3R)-3-Hydroxybutanoyl-[acyl-carrier protein] + NADP+ <=> Acetoacetyl-[acp] + NADPH + H+ (R04533, EC 1.1.1.100). Catalysed by 3-oxoacyl-[acyl-carrier protein] reductase: fabG_5 (STVA_50930), fabG_4 (STVA_45890), fabG_2 (STVA_26860), STVA_17580, STVA_46700, STVA_34690, STVA_49270, STVA_49280, STVA_00600, STVA_36860, STVA_37000, STVA_44090, STVA_33300, STVA_07580, STVA_09520, STVA_26050, STVA_40730, fabG_1 (STVA_02500).
Step 3: (3R)-3-Hydroxybutanoyl-[acyl-carrier protein] <=> But-2-enoyl-[acyl-carrier protein]. (3R)-3-Hydroxybutanoyl-[acyl-carrier protein] <=> But-2-enoyl-[acyl-carrier protein] + H2O (R04428, EC 4.2.1.59). Catalysed by 3-hydroxyacyl-[acyl-carrier-protein] dehydratase: fabZ (STVA_28910), STVA_07550.
Step 4: But-2-enoyl-[acyl-carrier protein] <=> Butyryl-[acp]. Butyryl-[acp] + NAD+ <=> But-2-enoyl-[acyl-carrier protein] + NADH + H+ (R04429, EC 1.3.1.9). Catalysed by enoyl-[acyl-carrier protein] reductase I: STVA_32390, fabI-2 (STVA_05780); enoyl-[acyl-carrier protein] reductase II: STVA_09810. Alternatively: Butyryl-[acp] + NADP+ <=> But-2-enoyl-[acyl-carrier protein] + NADPH + H+ (R04430, EC 1.3.1.10). Catalysed by enoyl-[acyl-carrier protein] reductase I: STVA_32390, fabI-2.
Step 5: Butyryl-[acp] + Malonyl-[acyl-carrier protein] => 3-Oxohexanoyl-[acp]. Butyryl-[acp] + Malonyl-[acyl-carrier protein] <=> 3-Oxohexanoyl-[acp] + CO2 + Acyl-carrier protein (R04952, EC 2.3.1.179). Catalysed by 3-oxoacyl-[acyl-carrier-protein] synthase II: fabF_2, STVA_26880, fabF_1, STVA_07570.
Step 6: 3-Oxohexanoyl-[acp] <=> (3R)-3-Hydroxyhexanoyl-[acyl-carrier protein]. (3R)-3-Hydroxyhexanoyl-[acyl-carrier protein] + NADP+ <=> 3-Oxohexanoyl-[acp] + NADPH + H+ (R04953, EC 1.1.1.100). Catalysed by 3-oxoacyl-[acyl-carrier protein] reductase: fabG_5, fabG_4, fabG_2, STVA_17580, STVA_46700, STVA_34690, STVA_49270, STVA_49280, STVA_00600, STVA_36860, STVA_37000, STVA_44090, STVA_33300, STVA_07580, STVA_09520, STVA_26050, STVA_40730, fabG_1.
Step 7: (3R)-3-Hydroxyhexanoyl-[acyl-carrier protein] <=> trans-Hex-2-enoyl-[acp]. (3R)-3-Hydroxyhexanoyl-[acyl-carrier protein] <=> trans-Hex-2-enoyl-[acp] + H2O (R04954, EC 4.2.1.59). Catalysed by 3-hydroxyacyl-[acyl-carrier-protein] dehydratase: fabZ, STVA_07550.
Step 8: trans-Hex-2-enoyl-[acp] <=> Hexanoyl-[acp]. Hexanoyl-[acp] + NAD+ <=> trans-Hex-2-enoyl-[acp] + NADH + H+ (R04955, EC 1.3.1.9). Catalysed by enoyl-[acyl-carrier protein] reductase I: STVA_32390, fabI-2; enoyl-[acyl-carrier protein] reductase II: STVA_09810. Alternatively: Hexanoyl-[acp] + NADP+ <=> trans-Hex-2-enoyl-[acp] + NADPH + H+ (R04956, EC 1.3.1.10). Catalysed by enoyl-[acyl-carrier protein] reductase I: STVA_32390, fabI-2.
Step 9: Hexanoyl-[acp] + Malonyl-[acyl-carrier protein] => 3-Oxooctanoyl-[acp]. Hexanoyl-[acp] + Malonyl-[acyl-carrier protein] <=> 3-Oxooctanoyl-[acp] + CO2 + Acyl-carrier protein (R04957, EC 2.3.1.179). Catalysed by 3-oxoacyl-[acyl-carrier-protein] synthase II: fabF_2, STVA_26880, fabF_1, STVA_07570.
Step 10: 3-Oxooctanoyl-[acp] <=> (3R)-3-Hydroxyoctanoyl-[acyl-carrier protein]. (3R)-3-Hydroxyoctanoyl-[acyl-carrier protein] + NADP+ <=> 3-Oxooctanoyl-[acp] + NADPH + H+ (R04536, EC 1.1.1.100). Catalysed by 3-oxoacyl-[acyl-carrier protein] reductase: fabG_5, fabG_4, fabG_2, STVA_17580, STVA_46700, STVA_34690, STVA_49270, STVA_49280, STVA_00600, STVA_36860, STVA_37000, STVA_44090, STVA_33300, STVA_07580, STVA_09520, STVA_26050, STVA_40730, fabG_1.
Step 11: (3R)-3-Hydroxyoctanoyl-[acyl-carrier protein] <=> trans-Oct-2-enoyl-[acp]. (3R)-3-Hydroxyoctanoyl-[acyl-carrier protein] <=> trans-Oct-2-enoyl-[acp] + H2O (R04537, EC 4.2.1.59). Catalysed by 3-hydroxyacyl-[acyl-carrier-protein] dehydratase: fabZ, STVA_07550.
Step 12: trans-Oct-2-enoyl-[acp] <=> Octanoyl-[acp]. Octanoyl-[acp] + NAD+ <=> trans-Oct-2-enoyl-[acp] + NADH + H+ (R04958, EC 1.3.1.9). Catalysed by enoyl-[acyl-carrier protein] reductase I: STVA_32390, fabI-2; enoyl-[acyl-carrier protein] reductase II: STVA_09810. Alternatively: Octanoyl-[acp] + NADP+ <=> trans-Oct-2-enoyl-[acp] + NADPH + H+ (R04959, EC 1.3.1.10). Catalysed by enoyl-[acyl-carrier protein] reductase I: STVA_32390, fabI-2.
Step 13: Octanoyl-[acp] + Malonyl-[acyl-carrier protein] => 3-Oxodecanoyl-[acp]. Octanoyl-[acp] + Malonyl-[acyl-carrier protein] <=> 3-Oxodecanoyl-[acp] + CO2 + Acyl-carrier protein (R04960, EC 2.3.1.179). Catalysed by 3-oxoacyl-[acyl-carrier-protein] synthase II: fabF_2, STVA_26880, fabF_1, STVA_07570.
Step 14: 3-Oxodecanoyl-[acp] <=> (3R)-3-Hydroxydecanoyl-[acyl-carrier protein]. (3R)-3-Hydroxydecanoyl-[acyl-carrier protein] + NADP+ <=> 3-Oxodecanoyl-[acp] + NADPH (R04534, EC 1.1.1.100). Catalysed by 3-oxoacyl-[acyl-carrier protein] reductase: fabG_5, fabG_4, fabG_2, STVA_17580, STVA_46700, STVA_34690, STVA_49270, STVA_49280, STVA_00600, STVA_36860, STVA_37000, STVA_44090, STVA_33300, STVA_07580, STVA_09520, STVA_26050, STVA_40730, fabG_1.
Step 15: (3R)-3-Hydroxydecanoyl-[acyl-carrier protein] <=> trans-Dec-2-enoyl-[acp]. (3R)-3-Hydroxydecanoyl-[acyl-carrier protein] <=> trans-Dec-2-enoyl-[acp] + H2O (R04535, EC 4.2.1.59). Catalysed by 3-hydroxyacyl-[acyl-carrier-protein] dehydratase: fabZ, STVA_07550.
Step 16: trans-Dec-2-enoyl-[acp] <=> Decanoyl-[acp]. Decanoyl-[acp] + NAD+ <=> trans-Dec-2-enoyl-[acp] + NADH + H+ (R04961, EC 1.3.1.9). Catalysed by enoyl-[acyl-carrier protein] reductase I: STVA_32390, fabI-2; enoyl-[acyl-carrier protein] reductase II: STVA_09810. Alternatively: Decanoyl-[acp] + NADP+ <=> trans-Dec-2-enoyl-[acp] + NADPH + H+ (R04962, EC 1.3.1.10). Catalysed by enoyl-[acyl-carrier protein] reductase I: STVA_32390, fabI-2.
Step 17: Decanoyl-[acp] + Malonyl-[acyl-carrier protein] => 3-Oxododecanoyl-[acp]. Decanoyl-[acp] + Malonyl-[acyl-carrier protein] <=> 3-Oxododecanoyl-[acp] + CO2 + Acyl-carrier protein (R04963, EC 2.3.1.179). Catalysed by 3-oxoacyl-[acyl-carrier-protein] synthase II: fabF_2, STVA_26880, fabF_1, STVA_07570.
Step 18: 3-Oxododecanoyl-[acp] <=> (3R)-3-Hydroxydodecanoyl-[acyl-carrier protein]. (3R)-3-Hydroxydodecanoyl-[acyl-carrier protein] + NADP+ <=> 3-Oxododecanoyl-[acp] + NADPH + H+ (R04964, EC 1.1.1.100). Catalysed by 3-oxoacyl-[acyl-carrier protein] reductase: fabG_5, fabG_4, fabG_2, STVA_17580, STVA_46700, STVA_34690, STVA_49270, STVA_49280, STVA_00600, STVA_36860, STVA_37000, STVA_44090, STVA_33300, STVA_07580, STVA_09520, STVA_26050, STVA_40730, fabG_1.
Step 19: (3R)-3-Hydroxydodecanoyl-[acyl-carrier protein] <=> trans-Dodec-2-enoyl-[acp]. (3R)-3-Hydroxydodecanoyl-[acyl-carrier protein] <=> trans-Dodec-2-enoyl-[acp] + H2O (R04965, EC 4.2.1.59). Catalysed by 3-hydroxyacyl-[acyl-carrier-protein] dehydratase: fabZ, STVA_07550.
Step 20: trans-Dodec-2-enoyl-[acp] <=> Dodecanoyl-[acyl-carrier protein]. Dodecanoyl-[acyl-carrier protein] + NAD+ <=> trans-Dodec-2-enoyl-[acp] + NADH + H+ (R04724, EC 1.3.1.9). Catalysed by enoyl-[acyl-carrier protein] reductase I: STVA_32390, fabI-2; enoyl-[acyl-carrier protein] reductase II: STVA_09810. Alternatively: Dodecanoyl-[acyl-carrier protein] + NADP+ <=> trans-Dodec-2-enoyl-[acp] + NADPH + H+ (R04725, EC 1.3.1.10). Catalysed by enoyl-[acyl-carrier protein] reductase I: STVA_32390, fabI-2.
Step 21: Dodecanoyl-[acyl-carrier protein] + Malonyl-[acyl-carrier protein] => 3-Oxotetradecanoyl-[acp]. Dodecanoyl-[acyl-carrier protein] + Malonyl-[acyl-carrier protein] <=> 3-Oxotetradecanoyl-[acp] + CO2 + Acyl-carrier protein (R04726, EC 2.3.1.179). Catalysed by 3-oxoacyl-[acyl-carrier-protein] synthase II: fabF_2, STVA_26880, fabF_1, STVA_07570.
Step 22: 3-Oxotetradecanoyl-[acp] <=> (3R)-3-Hydroxytetradecanoyl-[acyl-carrier protein]. (3R)-3-Hydroxytetradecanoyl-[acyl-carrier protein] + NADP+ <=> 3-Oxotetradecanoyl-[acp] + NADPH + H+ (R04566, EC 1.1.1.100). Catalysed by 3-oxoacyl-[acyl-carrier protein] reductase: fabG_5, fabG_4, fabG_2, STVA_17580, STVA_46700, STVA_34690, STVA_49270, STVA_49280, STVA_00600, STVA_36860, STVA_37000, STVA_44090, STVA_33300, STVA_07580, STVA_09520, STVA_26050, STVA_40730, fabG_1.
Step 23: (3R)-3-Hydroxytetradecanoyl-[acyl-carrier protein] <=> trans-Tetradec-2-enoyl-[acp]. (3R)-3-Hydroxytetradecanoyl-[acyl-carrier protein] <=> trans-Tetradec-2-enoyl-[acp] + H2O (R04568, EC 4.2.1.59). Catalysed by 3-hydroxyacyl-[acyl-carrier-protein] dehydratase: fabZ, STVA_07550.
Step 24: trans-Tetradec-2-enoyl-[acp] <=> Tetradecanoyl-[acp]. Tetradecanoyl-[acp] + NAD+ <=> trans-Tetradec-2-enoyl-[acp] + NADH + H+ (R04966, EC 1.3.1.9). Catalysed by enoyl-[acyl-carrier protein] reductase I: STVA_32390, fabI-2; enoyl-[acyl-carrier protein] reductase II: STVA_09810. Alternatively: Tetradecanoyl-[acp] + NADP+ <=> trans-Tetradec-2-enoyl-[acp] + NADPH + H+ (R04967, EC 1.3.1.10). Catalysed by enoyl-[acyl-carrier protein] reductase I: STVA_32390, fabI-2.
Step 25: Tetradecanoyl-[acp] + Malonyl-[acyl-carrier protein] => 3-Oxohexadecanoyl-[acp]. Tetradecanoyl-[acp] + Malonyl-[acyl-carrier protein] <=> 3-Oxohexadecanoyl-[acp] + CO2 + Acyl-carrier protein (R04968, EC 2.3.1.179). Catalysed by 3-oxoacyl-[acyl-carrier-protein] synthase II: fabF_2, STVA_26880, fabF_1, STVA_07570.
Step 26: 3-Oxohexadecanoyl-[acp] <=> (3R)-3-Hydroxypalmitoyl-[acyl-carrier protein]. (3R)-3-Hydroxypalmitoyl-[acyl-carrier protein] + NADP+ <=> 3-Oxohexadecanoyl-[acp] + NADPH + H+ (R04543, EC 1.1.1.100). Catalysed by 3-oxoacyl-[acyl-carrier protein] reductase: fabG_5, fabG_4, fabG_2, STVA_17580, STVA_46700, STVA_34690, STVA_49270, STVA_49280, STVA_00600, STVA_36860, STVA_37000, STVA_44090, STVA_33300, STVA_07580, STVA_09520, STVA_26050, STVA_40730, fabG_1.
Step 27: (3R)-3-Hydroxypalmitoyl-[acyl-carrier protein] <=> trans-Hexadec-2-enoyl-[acp]. (3R)-3-Hydroxypalmitoyl-[acyl-carrier protein] <=> trans-Hexadec-2-enoyl-[acp] + H2O (R04544, EC 4.2.1.59). Catalysed by 3-hydroxyacyl-[acyl-carrier-protein] dehydratase: fabZ, STVA_07550.
Step 28: trans-Hexadec-2-enoyl-[acp] <=> Hexadecanoyl-[acp]. Hexadecanoyl-[acp] + NAD+ <=> trans-Hexadec-2-enoyl-[acp] + NADH + H+ (R04969, EC 1.3.1.9). Catalysed by enoyl-[acyl-carrier protein] reductase I: STVA_32390, fabI-2; enoyl-[acyl-carrier protein] reductase II: STVA_09810. Alternatively: Hexadecanoyl-[acp] + NADP+ <=> trans-Hexadec-2-enoyl-[acp] + NADPH + H+ (R04970, EC 1.3.1.10). Catalysed by enoyl-[acyl-carrier protein] reductase I: STVA_32390, fabI-2.

Fatty acid biosynthesis, initiation (module M00082, complete in this genome)
Step 1: Acetyl-CoA <=> Malonyl-CoA. ATP + Acetyl-CoA + HCO3- <=> ADP + Orthophosphate + Malonyl-CoA (R00742, EC 6.4.1.2). Catalysed by acetyl-CoA carboxylase, biotin carboxylase subunit: STVA_13980; acetyl-CoA carboxylase carboxyl transferase subunit alpha: accA_2 (STVA_51120); acetyl-CoA carboxylase carboxyl transferase subunit beta: accD (STVA_50570); acetyl-CoA carboxylase biotin carboxyl carrier protein: STVA_13970.
Step 2: Malonyl-CoA => Malonyl-[acyl-carrier protein]. Malonyl-CoA + Acyl-carrier protein <=> CoA + Malonyl-[acyl-carrier protein] (R01626, EC 2.3.1.39). Catalysed by [acyl-carrier-protein] S-malonyltransferase: STVA_26850.
Step 3: From the substrate of step 1: Acetyl-CoA => Acetyl-[acyl-carrier protein]. Reaction R01624. No gene is listed for this step.
Step 4: Acetyl-[acyl-carrier protein] + Malonyl-[acyl-carrier protein] => Acetoacetyl-[acp]. Reaction R04355 (fabF_2, STVA_26880, fabF_1, STVA_07570), as in step 1 of module M00083.
  Alternative to steps 3-4: Acetyl-CoA + Malonyl-[acyl-carrier protein] => Acetoacetyl-[acp]. Acetyl-CoA + Malonyl-[acyl-carrier protein] <=> Acetoacetyl-[acp] + CoA + CO2 (R10707, EC 2.3.1.180). Catalysed by 3-oxoacyl-[acyl-carrier-protein] synthase III: fabH (STVA_24030).

Further reactions
  Hexadecanoic acid => Palmitoyl-CoA. ATP + Hexadecanoic acid + CoA <=> AMP + Palmitoyl-CoA + Diphosphate (R01280, EC 6.2.1.3). Catalysed by long-chain-fatty-acid---CoA ligase: STVA_12220, STVA_48590, STVA_42010, STVA_05390, STVA_43750, STVA_50750, STVA_38840, STVA_53560.
  Acyl-[acyl-carrier protein] + Malonyl-[acyl-carrier protein] => 3-Oxoacyl-[acyl-carrier protein]. Acyl-[acyl-carrier protein] + Malonyl-[acyl-carrier protein] <=> 3-Oxoacyl-[acyl-carrier protein] + CO2 + Acyl-carrier protein (R02768, EC 2.3.1.179). Catalysed by 3-oxoacyl-[acyl-carrier-protein] synthase II: fabF_2, STVA_26880, fabF_1, STVA_07570.
  3-Oxoacyl-[acyl-carrier protein] <=> (3R)-3-Hydroxyacyl-[acyl-carrier protein]. (3R)-3-Hydroxyacyl-[acyl-carrier protein] + NADP+ <=> 3-Oxoacyl-[acyl-carrier protein] + NADPH + H+ (R02767, EC 1.1.1.100). Catalysed by 3-oxoacyl-[acyl-carrier protein] reductase: fabG_5, fabG_4, fabG_2, STVA_17580, STVA_46700, STVA_34690, STVA_49270, STVA_49280, STVA_00600, STVA_36860, STVA_37000, STVA_44090, STVA_33300, STVA_07580, STVA_09520, STVA_26050, STVA_40730, fabG_1.
  (3R)-3-Hydroxyacyl-[acyl-carrier protein] <=> trans-2,3-Dehydroacyl-[acyl-carrier protein]. (3R)-3-Hydroxyacyl-[acyl-carrier protein] <=> trans-2,3-Dehydroacyl-[acyl-carrier protein] + H2O (R10208, EC 4.2.1.59). Catalysed by 3-hydroxyacyl-[acyl-carrier-protein] dehydratase: fabZ, STVA_07550.
  trans-2,3-Dehydroacyl-[acyl-carrier protein] <=> Acyl-[acyl-carrier protein]. Acyl-[acyl-carrier protein] + NAD+ <=> trans-2,3-Dehydroacyl-[acyl-carrier protein] + NADH + H+ (R01403, EC 1.3.1.9). Catalysed by enoyl-[acyl-carrier protein] reductase I: STVA_32390, fabI-2; enoyl-[acyl-carrier protein] reductase II: STVA_09810.
  trans-2,3-Dehydroacyl-[acyl-carrier protein] <=> Acyl-[acyl-carrier protein]. Acyl-[acyl-carrier protein] + NADP+ <=> trans-2,3-Dehydroacyl-[acyl-carrier protein] + NADPH + H+ (R01404, EC 1.3.1.10). Catalysed by enoyl-[acyl-carrier protein] reductase I: STVA_32390, fabI-2.
  Hexadecanoyl-[acp] + Malonyl-[acyl-carrier protein] => 3-Oxostearoyl-[acp]. Hexadecanoyl-[acp] + Malonyl-[acyl-carrier protein] <=> 3-Oxostearoyl-[acp] + Acyl-carrier protein + CO2 (R07762, EC 2.3.1.179). Catalysed by 3-oxoacyl-[acyl-carrier-protein] synthase II: fabF_2, STVA_26880, fabF_1, STVA_07570.
  3-Oxostearoyl-[acp] <=> (3R)-3-Hydroxyoctadecanoyl-[acyl-carrier protein]. 3-Oxostearoyl-[acp] + NADPH + H+ <=> (3R)-3-Hydroxyoctadecanoyl-[acyl-carrier protein] + NADP+ (R07763, EC 1.1.1.100). Catalysed by 3-oxoacyl-[acyl-carrier protein] reductase: fabG_5, fabG_4, fabG_2, STVA_17580, STVA_46700, STVA_34690, STVA_49270, STVA_49280, STVA_00600, STVA_36860, STVA_37000, STVA_44090, STVA_33300, STVA_07580, STVA_09520, STVA_26050, STVA_40730, fabG_1.
  (3R)-3-Hydroxyoctadecanoyl-[acyl-carrier protein] <=> (2E)-Octadecenoyl-[acp]. (3R)-3-Hydroxyoctadecanoyl-[acyl-carrier protein] <=> (2E)-Octadecenoyl-[acp] + H2O (R07764, EC 2.3.1.-, 4.2.1.-). Catalysed by 3-hydroxyacyl-[acyl-carrier-protein] dehydratase: fabZ, STVA_07550.
  (2E)-Octadecenoyl-[acp] <=> Octadecanoyl-[acyl-carrier protein]. (2E)-Octadecenoyl-[acp] + NADH + H+ <=> Octadecanoyl-[acyl-carrier protein] + NAD+ (R07765, EC 1.3.1.9). Catalysed by enoyl-[acyl-carrier protein] reductase I: STVA_32390, fabI-2; enoyl-[acyl-carrier protein] reductase II: STVA_09810.
  Long-chain fatty acid => Long-chain acyl-CoA. ATP + Long-chain fatty acid + CoA <=> AMP + Diphosphate + Long-chain acyl-CoA (R00390, EC 6.2.1.3). Catalysed by long-chain-fatty-acid---CoA ligase: STVA_12220, STVA_48590, STVA_42010, STVA_05390, STVA_43750, STVA_50750, STVA_38840, STVA_53560.

Other genes on the map
  acpP (STVA_26870): acyl carrier protein [K02078]
  STVA_11290: hypothetical protein [K02078]

Compounds on the reference map, across all species
Acetyl-CoA; Malonyl-CoA; Palmitoyl-CoA; Acyl-[acyl-carrier protein]; Acyl-carrier protein; Hexadecanoic acid; Malonate; Long-chain fatty acid; 3-Oxoacyl-[acyl-carrier protein]; trans-2,3-Dehydroacyl-[acyl-carrier protein]; (9Z)-Octadecenoic acid; Oleoyl-[acyl-carrier protein]; Malonyl-[acyl-carrier protein]; (3R)-3-Hydroxyacyl-[acyl-carrier protein]; Octadecanoic acid; Decanoic acid; Dodecanoic acid; Long-chain acyl-CoA; Acetyl-[acyl-carrier protein]; Octadecanoyl-[acyl-carrier protein]; cis-Dec-3-enoyl-[acp]; But-2-enoyl-[acyl-carrier protein]; (3R)-3-Hydroxybutanoyl-[acyl-carrier protein]; (3R)-3-Hydroxydecanoyl-[acyl-carrier protein]; (3R)-3-Hydroxyoctanoyl-[acyl-carrier protein]; (3R)-3-Hydroxypalmitoyl-[acyl-carrier protein]; (3R)-3-Hydroxytetradecanoyl-[acyl-carrier protein]; Dodecanoyl-[acyl-carrier protein]; Acetoacetyl-[acp]; Butyryl-[acp]; 3-Oxohexanoyl-[acp]; (3R)-3-Hydroxyhexanoyl-[acyl-carrier protein]; trans-Hex-2-enoyl-[acp]; Hexanoyl-[acp]; 3-Oxooctanoyl-[acp]; trans-Oct-2-enoyl-[acp]; Octanoyl-[acp]; 3-Oxodecanoyl-[acp]; trans-Dec-2-enoyl-[acp]; Decanoyl-[acp]; 3-Oxododecanoyl-[acp]; (3R)-3-Hydroxydodecanoyl-[acyl-carrier protein]; trans-Dodec-2-enoyl-[acp]; 3-Oxotetradecanoyl-[acp]; trans-Tetradec-2-enoyl-[acp]; Tetradecanoyl-[acp]; 3-Oxohexadecanoyl-[acp]; trans-Hexadec-2-enoyl-[acp]; Hexadecanoyl-[acp]; Octanoic acid; Tetradecanoic acid; (9Z)-Hexadecenoic acid; 3-Oxostearoyl-[acp]; (3R)-3-Hydroxyoctadecanoyl-[acyl-carrier protein]; (2E)-Octadecenoyl-[acp]; Hexadecenoyl-[acyl-carrier protein]; Long-chain acyl-[acyl-carrier protein]; n-7 Unsaturated acyl-[acyl-carrier protein]

Modules complete in this genome
  beta-Oxidation, acyl-CoA synthesis (M00086)
  Fatty acid biosynthesis, initiation (M00082)
  Fatty acid biosynthesis, elongation (M00083)

Related pathways
  Citrate cycle (TCA cycle); Fatty acid degradation; Mycolic acid biosynthesis; beta-Alanine metabolism; Glycerolipid metabolism; Glycerophospholipid metabolism; Pyruvate metabolism; Lipoic acid metabolism
